One subsystem of AGORA2 Brochothrix thermosphacta DSM 20171, a genome-scale metabolic model of Brochothrix thermosphacta DSM 20171, version 2.01: 5 reactions and 6 genes.

reaction | equation | compartment | EC | gene rule | PMID
D-alanine transaminase | 2-Oxoglutarate + D-alanine <=> D-Glutamate + Pyruvate | cytosol | 2.6.1.21 | g.240107.CDS.201 | -
glutamate racemase | D-Glutamate <=> L-glutamate | cytosol | 5.1.1.3 | g.240107.CDS.636 or g.240107.CDS.634 | -
Glutamine Synthetase | ATP + L-glutamate + Ammonium => ADP + L-glutamine + H+ + phosphate | cytosol | 6.3.1.2 | g.240107.CDS.1781 | -
glutaminase | L-glutamine + H2O => L-glutamate + Ammonium | cytosol | 1.4.1.13, 1.4.7.1, 3.5.1.2, 3.5.1.38, 4.3.3.6, 6.3.4.2, 6.3.5.2, 6.3.5.4, 6.3.5.5 | g.240107.CDS.255 | -
glutamate dehydrogenase (NADP) | L-glutamate + H2O + NADP+ <=> 2-Oxoglutarate + H+ + NADPH + Ammonium | cytosol | 1.4.1.4 | g.240107.CDS.1264 | -

Subsystem: Glutamate metabolism